A KEGG organism pathway
Organism: Perognathus longimembris pacificus (Pacific pocket mouse) (Eukaryotes > Animals > Mammals > Rodents)
The steps and any description are KEGG's general ones. This genome's genes are matched to them by orthology.

Interactions and regulation (reference wiring, genes placed by orthology)
- Key: -> activation, -| inhibition, => induced expression, =| repressed expression, --- binding, -+- dissociation, ..> indirect effect, -/- lost interaction, ... state change.
- Elf2/Elf4/Elf1 => Casp7
- Prdx4/Prdx2 -| Xiap
- Xiap -| Casp7; Traf4
- Casp7 -| Btf3l4/Btf3/125351237 [EGD1]; Lmnb2/Lmnb1; Eif5/125340391 [EIF5]; Parp1
- Traf4 -> Map3k5
- Map3k5 -> Mapk9/Mapk8/Mapk10 (indirect effect)
- Mapk9/Mapk8/Mapk10 -> Jun (phosphorylation)
- Jun => Dusp10
- Dusp10 -| Mapk9/Mapk8/Mapk10
- Eif2ak3 -> Atf4
- Atf4 -| Xiap (repression)
- Htra2 -| Xiap
- Casp8 -> Casp7
- Egfr -> Kras
- Kras -> Braf
- Braf -> Mapk3/Mapk1
- the complex of Stk3 + Sav1 + Lats2/Lats1 -| Xiap (repression)
- Atm -> Tp63
- Atr -> Tp63
- Traf6 -> the complex of Tab2 + Map3k7
- Map3k7 -> Map2k7 (phosphorylation)
- Map2k7 -> Mapk9/Mapk8/Mapk10 (phosphorylation)

Genes
- 125351237: nascent polypeptide-associated complex subunit beta [K01527]
- Btf3l4 (125355158): nascent polypeptide-associated complex subunit beta [K01527]
- Btf3 (125367621): nascent polypeptide-associated complex subunit beta [K01527]
- Apaf1 (125359761): apoptotic protease-activating factor 1 isoform X1 [K02084]
- Bok (125350112): Bcl-2-related ovarian killer protein [K02561]
- Traf6 (125361532): TNF receptor-associated factor 6 [K03175; EC 2.3.2.27]
- 125340391: translation initiation factor 5 [K03262]
- Eif5 (125363138): translation initiation factor 5 [K03262]
- Prdx4 (125343795): peroxiredoxin-4 isoform X1 [K03386; EC 1.11.1.24]
- Prdx2 (125348845): peroxiredoxin-2 [K03386; EC 1.11.1.24]
- Egfr (125346757): epidermal growth factor receptor isoform X1 [K04361; EC 2.7.10.1]
- Braf (125347225): serine/threonine-protein kinase B-raf isoform X1 [K04365; EC 2.7.11.1]
- Mapk3 (125340801): mitogen-activated protein kinase 3 [K04371; EC 2.7.11.24]
- Mapk1 (125349325): mitogen-activated protein kinase 1 [K04371; EC 2.7.11.24]
- Atf4 (125358158): cyclic AMP-dependent transcription factor ATF-4 [K04374]
- Casp7 (125346044): caspase-7 [K04397; EC 3.4.22.60]
- Casp8 (125350403): caspase-8 [K04398; EC 3.4.22.61]
- Tab2 (125357392): TGF-beta-activated kinase 1 and MAP3K7-binding protein 2 [K04404]
- Stk3 (125360924): serine/threonine-protein kinase 3 [K04412]
- Map3k5 (125357320): mitogen-activated protein kinase kinase kinase 5 isoform X1 [K04426; EC 2.7.11.25]
- Map3k7 (125357128): mitogen-activated protein kinase kinase kinase 7 isoform X1 [K04427; EC 2.7.11.25]
- Map2k7 (125348683): dual specificity mitogen-activated protein kinase kinase 7 isoform X1 [K04431; EC 2.7.12.2]
- Mapk9 (125341845): mitogen-activated protein kinase 9 isoform X1 [K04440; EC 2.7.11.24]
- Mapk8 (125346549): mitogen-activated protein kinase 8 isoform X1 [K04440; EC 2.7.11.24]
- Mapk10 (125364712): mitogen-activated protein kinase 10 isoform X1 [K04440; EC 2.7.11.24]
- Jun (125355221): transcription factor Jun [K04448]
- Xiap (125343374): E3 ubiquitin-protein ligase XIAP [K04725; EC 2.3.2.27]
- Aifm1 (125343525): apoptosis-inducing factor 1, mitochondrial [K04727; EC 1.-.-.-]
- Atm (125349550): serine-protein kinase ATM isoform X1 [K04728; EC 2.7.11.1]
- Tspo2 (125352614): LOW QUALITY PROTEIN: translocator protein 2 [K05770]
- Tspo (125357376): translocator protein [K05770]
- Mfn2 (125354583): mitofusin-2 [K06030; EC 3.6.5.-]
- Atr (125342646): serine/threonine-protein kinase ATR isoform X1 [K06640; EC 2.7.11.1]
- Lmnb2 (125348622): lamin-B2 [K07611]
- Lmnb1 (125359409): lamin-B1 [K07611]
- Kras (125342925): GTPase KRas isoform X1 [K07827]
- Rhot1 (125366063): mitochondrial Rho GTPase 1 isoform X1 [K07870; EC 3.6.5.-]
- Htra2 (125356383): serine protease HTRA2, mitochondrial [K08669; EC 3.4.21.108]
- 125340682: cytochrome c [K08738]
- 125342686: cytochrome c [K08738]
- 125343758: cytochrome c [K08738]
- 125343937: cytochrome c [K08738]
- 125346485: cytochrome c [K08738]
- 125346688: cytochrome c [K08738]
- 125346809: cytochrome c [K08738]
- 125346839: cytochrome c [K08738]
- 125349968: cytochrome c [K08738]
- 125350033: cytochrome c [K08738]
- 125352267: cytochrome c [K08738]
- 125353077: cytochrome c [K08738]
- 125353474: cytochrome c [K08738]
- 125357681: cytochrome c [K08738]
- 125363102: cytochrome c [K08738]
- 125363274: cytochrome c [K08738]
- 125365590: cytochrome c [K08738]
- 125366846: cytochrome c [K08738]
- Lats2 (125348437): serine/threonine-protein kinase LATS1/2 [K08791; EC 2.7.11.1]
- Lats1 (125357399): serine/threonine-protein kinase LATS1/2 [K08791; EC 2.7.11.1]
- Eif2ak3 (125356191): eukaryotic translation initiation factor 2-alpha kinase 3 [K08860; EC 2.7.11.1]
- Elf2 (125341699): ETS-related transcription factor Elf-2 isoform X1 [K09428]
- Elf4 (125344233): ETS-related transcription factor Elf-4 isoform X1 [K09428]
- Elf1 (125348223): ETS-related transcription factor Elf-1 [K09428]
- Traf4 (125365843): TNF receptor-associated factor 4 [K09848]
- Tp63 (125351881): tumor protein 63 isoform X1 [K10149]
- Birc6 (125356577): baculoviral IAP repeat-containing protein 6 isoform X1 [K10586; EC 2.3.2.23]
- Sav1 (125363425): scaffold protein salvador [K16686]
- Dnm1l (125366449): dynamin-1-like protein isoform X1 [K17065; EC 3.6.5.5]
- Dusp10 (125359178): dual specificity protein phosphatase 10 [K20216; EC 3.1.3.16, 3.1.3.48]
- Parp1 (125359685): poly [ADP-ribose] polymerase 1 [K24070; EC 2.4.2.30]

The pathway described above: Apoptosis - fly - Perognathus longimembris pacificus (Pacific pocket mouse)
KEGG pathway plop04214
Class: Cellular Processes > Cell growth and death

Apoptosis, or programmed cell death, is a critical factor in homeostasis in all multicellular organisms, playing a crucial role in removing excess unwanted cells without stimulation of an immune response. Caspases are the central components of the apoptotic response. In Drosophila, Dark promotes activation of the initiator caspase Dronc. Drosophila inhibitor of apoptosis protein 1 (DIAP1) inhibits Dronc and the effector caspases Drice and Dcp-1. RHG family proteins such as Rpr, Hid, Grim, Sickle, and Jafrac-2 promote cell death, in part by disrupting DIAP1's ability to inhibit caspase activity. Proapoptotic proteins such as caspases and RHG proteins are regulated through multiple pathways. The Drosophila steroid hormone ecdysone mediates cell death by controling the up-regulation of a number of proapoptotic genes. Cytotoxic stress such as DNA damage can activate P53, which in turn induces the expression of RHG genes. Eiger can initiate cell death through an IAP-sensitive cell death pathway via JNK signaling. Hid, a member of the RHG family, is negatively regulated by the epidermal growth factor (EGF) receptor-dependent survival signaling and positively regulated by the tumor suppressors Hippo, Salvador, and Warts.
